AGORA2 Prevotella dentasini JCM 15908: Vitamin B2 metabolism
Organism: Prevotella dentasini JCM 15908
11 reactions and 9 genes.
Reactions are grouped by the subsystem they have in other AGORA2 strains.

reaction | equation | compartment | EC | gene rule | PMID
DB4PS: 3,4-Dihydroxy-2-butanone-4-phosphate synthase | D-ribulose 5-phosphate(2-) → 3,4-dihydroxy-2-butanone 4-phosphate + Formate + H+ | cytoplasm | 4.1.99.12 | JCM15908_RS01530 and JCM15908_RS01530 | -
RBFSa: riboflavin synthase | 4-(1-D-Ribitylamino)-5-aminouracil + 3,4-dihydroxy-2-butanone 4-phosphate → 6,7-Dimethyl-8-(1-D-ribityl)lumazine + 2 H2O + phosphate | cytoplasm | 2.5.1.9 | JCM15908_RS06135 | -
RBFSb: riboflavin synthase | 2 6,7-Dimethyl-8-(1-D-ribityl)lumazine → 4-(1-D-Ribitylamino)-5-aminouracil + Riboflavin | cytoplasm | 2.5.1.9 | JCM15908_RS08490 | -
RBFK: Riboflavin Kinase | ATP + Riboflavin → ADP + FMN + H+ | cytoplasm | 2.7.1.26 | JCM15908_RS07495 and JCM15908_RS07495 | -
FMNAT: FMN Adenylyltransferase | ATP + FMN + H+ → FAD + Diphosphate | cytoplasm | 2.7.7.2 | JCM15908_RS07495 and JCM15908_RS07495 | -
FERO: Ferroxidase | 4 Fe2+ + 4 H+ + O2 → 4 Fe3+ + 2 H2O | cytoplasm | 1.16.3.1 | JCM15908_RS05985 | -
GTPCII: GTP cyclohydrolase II | GTP + 3 H2O → 2,5-Diamino-6-hydroxy-4-(5-phosphoribosylamino)-pyrimidine + Formate + 2 H+ + Diphosphate | cytoplasm | 3.5.4.25 | JCM15908_RS01530 | -
DHPPDA: diaminohydroxyphosphoribosylaminopyrimidine deaminase | 2,5-Diamino-6-hydroxy-4-(5-phosphoribosylamino)-pyrimidine + H2O + H+ → 5-Amino-6-(5-phosphoribosylamino)uracil + Ammonium | cytoplasm | 3.5.4.26 | JCM15908_RS04250 and JCM15908_RS04250 | -
APRAUR: 5-amino-6-(5-phosphoribosylamino)uracil reductase | 5-Amino-6-(5-phosphoribosylamino)uracil + H+ + NADPH → 5-Amino-6-(5-phosphoribitylamino)uracil + NADP+ | cytoplasm | 1.1.1.193 | JCM15908_RS04250 | -
GTPDPK: GTP diphosphokinase | ATP + GTP → AMP + Guanosine 3-diphosphate 5-triphosphate + H+ | cytoplasm | 2.7.6.5 | JCM15908_RS10400 | -
NTD5_a: 5-Nucleotidase (dTMP) | H2O + NMN → phosphate + N-Ribosylnicotinamide | cytoplasm | 3.1.3.35, 3.1.3.5, 3.1.3.89 | JCM15908_RS01440 or JCM15908_RS09870 | -

Genes: JCM15908_RS04250, JCM15908_RS01530, JCM15908_RS05985, JCM15908_RS07495, JCM15908_RS10400, JCM15908_RS01440, JCM15908_RS09870, JCM15908_RS06135, JCM15908_RS08490